One subsystem of EMBL GEMs Pacificimonas flava JLT2015, a genome-scale metabolic model of Pacificimonas flava JLT2015: 14 reactions and 4 genes.
The model file names no subsystems; reactions are grouped by the subsystem or pathway that their identifiers have in BiGG, VMH, KEGG or MetaCyc, so a group may be only a fragment of its pathway.

1. Ketogluconate transport via diffusion  extracellular to periplasm
   2-Dehydro-D-gluconate [extracellular space] <-> 2-Dehydro-D-gluconate [periplasm]

2. 3-methylbutanoic acid transport via diffusion (extracellular to periplasm)
   3-Methylbutanoic acid [extracellular space] <-> 3-Methylbutanoic acid [periplasm]
   Genes: WP_008603199.1

3. 4-Hydroxybenzoate transport (extracellular)
   4-Hydroxybenzoate [extracellular space] <-> 4-Hydroxybenzoate [periplasm]
   Genes: WP_008603199.1

4. Benzoate transport via diffusion (extracellular to periplasm)
   Benzoate [extracellular space] <-> Benzoate [periplasm]
   Genes: WP_008603199.1

5. Guanine transport via diffusion (extracellular to periplasm)
   Guanine [extracellular space] <-> Guanine [periplasm]
   Genes: WP_008603199.1

6. 4-hydroxyphenylacetate transport via diffusion (extracellular to periplasm)
   4-Hydroxyphenylacetate [extracellular space] <-> 4-Hydroxyphenylacetate [periplasm]

7. Isobutyrate transport via diffusion (extracellular to periplasm)
   Isobutyrate [extracellular space] <-> Isobutyrate [periplasm]
   Genes: WP_008603199.1

8. KDO(2)-lipid IV A transport via vector (periplasm to extracellular)
   KDO(2)-lipid IV(A) [periplasm] -> KDO(2)-lipid IV(A) [extracellular space]

9. Salmochelin S4 Fe III transport via ton system extracellular
   H+ [periplasm] + Salmochelin-S4-Fe-III [extracellular space] -> H+ [cytosol] + Salmochelin-S4-Fe-III [periplasm]

10. Toluene  outer membrane porin transport
   Toluene [extracellular space] <-> Toluene [periplasm]
   Genes: WP_008603199.1

11. Novobiocin transport via diffusion (extracellular to periplasm)
   Novobiocin [extracellular space] <-> Novobiocin [periplasm]
   Genes: none (spontaneous)

12. Novobiocin transport via TolC system
   H+ [periplasm] + Novobiocin [periplasm] -> H+ [cytosol] + Novobiocin [extracellular space]
   Genes: WP_008603632.1 and WP_008603633.1 and WP_008603636.1

13. Rifampin transport via diffusion (extracellular to periplasm)
   Rifampin [extracellular space] <-> Rifampin [periplasm]
   Genes: none (spontaneous)

14. Rifampin transport via TolC system
   H+ [periplasm] + Rifampin [periplasm] -> H+ [cytosol] + Rifampin [extracellular space]
   Genes: WP_008603632.1 and WP_008603633.1 and WP_008603636.1

Genes: WP_008603199.1, WP_008603632.1, WP_008603633.1, WP_008603636.1

Subsystem: Transport, Outer Membrane